Oxalate degradation in Cryptosporangium arvum DSM 44712

Class: Metabolic intermediate degradation. Proteins placed by automatic annotation (unreviewed entries).

Sub-pathway: CO(2) and formate from oxalate
Step 1 of 2: formyl-CoA transferase (EC 2.8.3.16). Genes: frc (CryarDRAFT_2654, A0A010Z285)
  formyl-CoA + oxalate = oxalyl-CoA + formate [RHEA:16545]
